L-leucine biosynthesis in candidate division MSBL1 archaeon SCGC-AAA259O05

Class: Amino-acid biosynthesis. Proteins placed by automatic annotation (unreviewed entries).

Sub-pathway: L-leucine from 3-methyl-2-oxobutanoate
Step 2 of 4: 3-isopropylmalate dehydratase (EC 4.2.1.33). Genes: leuC (AKJ41_01390, A0A133V4U4), leuD (AKJ41_01385, A0A133V4U5), leuD (AKJ41_01055, A0A133V534), leuC (AKJ41_01060, A0A133V554)
  (2R,3S)-3-isopropylmalate = (2S)-2-isopropylmalate [RHEA:32287]
